Lipoprotein biosynthesis (signal peptide cleavage) in Mycobacterium helveticum

Class: Protein modification. Proteins placed by automatic annotation (unreviewed entries).

Other members. Genes: lspA (FPZ47_10220, A0A557XW21)
